A KEGG organism pathway
Organism: Bradyrhizobium ottawaense (Prokaryotes > Bacteria > Alphaproteobacteria > Bradyrhizobium)
Projected from a reference pathway through KEGG orthologs, so not all of it need apply to this organism.

Reaction sequence 1 (genes listed for only part of it)
Step 1: D-Glyceraldehyde 3-phosphate + Pyruvate <=> 1-Deoxy-D-xylulose 5-phosphate. Pyruvate + D-Glyceraldehyde 3-phosphate <=> 1-Deoxy-D-xylulose 5-phosphate + CO2 (R05636, EC 2.2.1.7). Catalysed by 1-deoxy-D-xylulose-5-phosphate synthase: dxs (CIT37_40295).
Step 2: 1-Deoxy-D-xylulose 5-phosphate => 2-C-Methyl-D-erythritol 4-phosphate. 2-C-Methyl-D-erythritol 4-phosphate + NADP+ <=> 1-Deoxy-D-xylulose 5-phosphate + NADPH + H+ (R05688, EC 1.1.1.267). Catalysed by 1-deoxy-D-xylulose-5-phosphate reductoisomerase: dxr (CIT37_29920).
Step 3: 2-C-Methyl-D-erythritol 4-phosphate => 4-(Cytidine 5'-diphospho)-2-C-methyl-D-erythritol. 2-C-Methyl-D-erythritol 4-phosphate + CTP <=> 4-(Cytidine 5'-diphospho)-2-C-methyl-D-erythritol + Diphosphate (R05633, EC 2.7.7.60). Catalysed by 2-C-methyl-D-erythritol 4-phosphate cytidylyltransferase / 2-C-methyl-D-erythritol 2,4-cyclodiphosphate synthase: CIT37_31540.
Step 4: 4-(Cytidine 5'-diphospho)-2-C-methyl-D-erythritol => 2-Phospho-4-(cytidine 5'-diphospho)-2-C-methyl-D-erythritol. 4-(Cytidine 5'-diphospho)-2-C-methyl-D-erythritol + ATP <=> 2-Phospho-4-(cytidine 5'-diphospho)-2-C-methyl-D-erythritol + ADP (R05634, EC 2.7.1.148). Catalysed by 4-diphosphocytidyl-2-C-methyl-D-erythritol kinase: CIT37_41095.
Step 5: 2-Phospho-4-(cytidine 5'-diphospho)-2-C-methyl-D-erythritol => 2-C-Methyl-D-erythritol 2,4-cyclodiphosphate. 2-Phospho-4-(cytidine 5'-diphospho)-2-C-methyl-D-erythritol <=> 2-C-Methyl-D-erythritol 2,4-cyclodiphosphate + CMP (R05637, EC 4.6.1.12). Catalysed by 2-C-methyl-D-erythritol 4-phosphate cytidylyltransferase / 2-C-methyl-D-erythritol 2,4-cyclodiphosphate synthase: CIT37_31540.
Step 6: 2-C-Methyl-D-erythritol 2,4-cyclodiphosphate => 1-Hydroxy-2-methyl-2-butenyl 4-diphosphate. 2-C-Methyl-D-erythritol 2,4-cyclodiphosphate + 2 Reduced ferredoxin <=> 1-Hydroxy-2-methyl-2-butenyl 4-diphosphate + H2O + 2 Oxidized ferredoxin (R08689, EC 1.17.7.1). Catalysed by (E)-4-hydroxy-3-methylbut-2-enyl-diphosphate synthase: ispG (CIT37_09660). Alternatively: 1-Hydroxy-2-methyl-2-butenyl 4-diphosphate + H2O + Oxidized flavodoxin <=> 2-C-Methyl-D-erythritol 2,4-cyclodiphosphate + Reduced flavodoxin (R10859, EC 1.17.7.3). Catalysed by (E)-4-hydroxy-3-methylbut-2-enyl-diphosphate synthase: ispG.
Step 7: 1-Hydroxy-2-methyl-2-butenyl 4-diphosphate => Isopentenyl diphosphate. 1-Hydroxy-2-methyl-2-butenyl 4-diphosphate + 2 Reduced ferredoxin + 2 H+ <=> Isopentenyl diphosphate + 2 Oxidized ferredoxin + H2O (R05884, EC 1.17.7.4). Catalysed by 4-hydroxy-3-methylbut-2-en-1-yl diphosphate reductase: ispH (CIT37_07485), ispH (CIT37_38540).
Step 8: Isopentenyl diphosphate <=> Dimethylallyl diphosphate. Reaction R01123. No gene is listed for this step.

Reaction sequence 2 (genes listed for only part of it)
Step 1: Dimethylallyl diphosphate + Isopentenyl diphosphate => Geranyl diphosphate. Dimethylallyl diphosphate + Isopentenyl diphosphate <=> Diphosphate + Geranyl diphosphate (R01658, EC 2.5.1.1). Catalysed by farnesyl diphosphate synthase: CIT37_09600, CIT37_02255.
Step 2: Geranyl diphosphate + Isopentenyl diphosphate => trans,trans-Farnesyl diphosphate. Geranyl diphosphate + Isopentenyl diphosphate <=> Diphosphate + trans,trans-Farnesyl diphosphate (R02003, EC 2.5.1.10). Catalysed by farnesyl diphosphate synthase: CIT37_09600, CIT37_02255.
Step 3: trans,trans-Farnesyl diphosphate + Isopentenyl diphosphate => Geranylgeranyl diphosphate. Reaction R02061. No gene is listed for this step.

Further reactions
Acetyl-CoA <=> Acetoacetyl-CoA. 2 Acetyl-CoA <=> CoA + Acetoacetyl-CoA (R00238, EC 2.3.1.16, 2.3.1.9). Catalysed by acetyl-CoA C-acetyltransferase: CIT37_15895, CIT37_06445, CIT37_34240, CIT37_34390, CIT37_27630, CIT37_36390, CIT37_16720, CIT37_38920, CIT37_00495, CIT37_13590, CIT37_18235, CIT37_35885, CIT37_23380, CIT37_35460, CIT37_35480.
trans-Anhydromevalonate 5-phosphate => Isopentenyl phosphate. trans-Anhydromevalonate 5-phosphate <=> Isopentenyl phosphate + CO2 (R12895, EC 4.1.1.126). Catalysed by flavin prenyltransferase: CIT37_36565, CIT37_22705.
1-Hydroxy-2-methyl-2-butenyl 4-diphosphate => Dimethylallyl diphosphate. Dimethylallyl diphosphate + 2 Oxidized ferredoxin + H2O <=> 1-Hydroxy-2-methyl-2-butenyl 4-diphosphate + 2 Reduced ferredoxin + 2 H+ (R08210, EC 1.17.7.4). Catalysed by 4-hydroxy-3-methylbut-2-en-1-yl diphosphate reductase: ispH.
trans,trans-Farnesyl diphosphate => di-trans,poly-cis-Undecaprenyl diphosphate. trans,trans-Farnesyl diphosphate + 8 Isopentenyl diphosphate <=> di-trans,poly-cis-Undecaprenyl diphosphate + 8 Diphosphate (R06447, EC 2.5.1.31). Catalysed by undecaprenyl diphosphate synthase: CIT37_29910, uppS (CIT37_09995).
trans,trans-Farnesyl diphosphate => all-trans-Octaprenyl diphosphate. trans,trans-Farnesyl diphosphate + 5 Isopentenyl diphosphate <=> all-trans-Octaprenyl diphosphate + 5 Diphosphate (R09248, EC 2.5.1.90). Catalysed by octaprenyl-diphosphate synthase: CIT37_41065.

This pathway is Terpenoid backbone biosynthesis - Bradyrhizobium ottawaense.
KEGG pathway bot00900
Class: Metabolism > Metabolism of terpenoids and polyketides
